A KEGG organism pathway
Organism: Lelliottia jeotgali (Prokaryotes > Bacteria > Enterobacteria > Lelliottia)
Derived from the reference map by orthology, which does not show that the pathway is active here.

Reaction sequence 1
Step 1: D-Fructose 6-phosphate => D-Glucosamine 6-phosphate. L-Glutamine + D-Fructose 6-phosphate <=> L-Glutamate + D-Glucosamine 6-phosphate (R00768, EC 2.6.1.16). Catalysed by glutamine---fructose-6-phosphate transaminase (isomerizing): LJPFL01_4269.
Step 2: D-Glucosamine 6-phosphate <=> alpha-D-Glucosamine 1-phosphate. alpha-D-Glucosamine 1-phosphate <=> D-Glucosamine 6-phosphate (R02060, EC 5.4.2.10). Catalysed by phosphoglucosamine mutase: LJPFL01_3713.
Step 3: alpha-D-Glucosamine 1-phosphate => N-Acetyl-alpha-D-glucosamine 1-phosphate. Acetyl-CoA + alpha-D-Glucosamine 1-phosphate <=> CoA + N-Acetyl-alpha-D-glucosamine 1-phosphate (R05332, EC 2.3.1.157). Catalysed by bifunctional UDP-N-acetylglucosamine pyrophosphorylase / glucosamine-1-phosphate N-acetyltransferase: LJPFL01_4268.
Step 4: N-Acetyl-alpha-D-glucosamine 1-phosphate => UDP-N-acetyl-alpha-D-glucosamine. UTP + N-Acetyl-alpha-D-glucosamine 1-phosphate <=> Diphosphate + UDP-N-acetyl-alpha-D-glucosamine (R00416, EC 2.7.7.23). Catalysed by bifunctional UDP-N-acetylglucosamine pyrophosphorylase / glucosamine-1-phosphate N-acetyltransferase: LJPFL01_4268.
Step 5: UDP-N-acetyl-alpha-D-glucosamine => UDP-N-acetyl-3-(1-carboxyvinyl)-D-glucosamine. Phosphoenolpyruvate + UDP-N-acetyl-alpha-D-glucosamine <=> UDP-N-acetyl-3-(1-carboxyvinyl)-D-glucosamine + Orthophosphate (R00660, EC 2.5.1.7). Catalysed by UDP-N-acetylglucosamine 1-carboxyvinyltransferase: LJPFL01_3728.
Step 6: UDP-N-acetyl-3-(1-carboxyvinyl)-D-glucosamine => UDP-N-acetylmuramate. UDP-N-acetylmuramate + NAD+ <=> UDP-N-acetyl-3-(1-carboxyvinyl)-D-glucosamine + NADH + H+ (R03191, EC 1.3.1.98). Catalysed by UDP-N-acetylmuramate dehydrogenase: LJPFL01_4060. Alternatively: UDP-N-acetylmuramate + NADP+ <=> UDP-N-acetyl-3-(1-carboxyvinyl)-D-glucosamine + NADPH + H+ (R03192, EC 1.3.1.98). Catalysed by UDP-N-acetylmuramate dehydrogenase: LJPFL01_4060.

Reaction sequence 2
Step 1: alpha-D-Glucose => alpha-D-Glucose 6-phosphate. ATP + alpha-D-Glucose <=> ADP + alpha-D-Glucose 6-phosphate (R01786, EC 2.7.1.2). Catalysed by glucokinase: LJPFL01_2966.
Step 2: alpha-D-Glucose 6-phosphate <=> D-Glucose 1-phosphate. D-Glucose 1-phosphate <=> alpha-D-Glucose 6-phosphate (R00959, EC 5.4.2.2). Catalysed by phosphoglucomutase: LJPFL01_1257.
Step 3: D-Glucose 1-phosphate <=> UDP-glucose. UTP + D-Glucose 1-phosphate <=> Diphosphate + UDP-glucose (R00289, EC 2.7.7.9). Catalysed by UTP--glucose-1-phosphate uridylyltransferase: LJPFL01_2349, LJPFL01_2721.

Reaction sequence 3
Step 1: D-Fructose 6-phosphate <=> D-Mannose 6-phosphate. D-Mannose 6-phosphate <=> D-Fructose 6-phosphate (R00772, EC 5.3.1.8). Catalysed by mannose-6-phosphate isomerase: LJPFL01_1892.
Step 2: D-Mannose 6-phosphate <=> D-Mannose 1-phosphate (R01818, EC 5.4.2.8). Catalysed by phosphomannomutase: LJPFL01_2728.
Step 3: D-Mannose 1-phosphate <=> GDP-mannose. GTP + D-Mannose 1-phosphate <=> Diphosphate + GDP-mannose (R00885, EC 2.7.7.13). Catalysed by mannose-1-phosphate guanylyltransferase: LJPFL01_2729.

Reaction sequence 4
Step 1: alpha-D-Galactose => alpha-D-Galactose 1-phosphate. ATP + alpha-D-Galactose <=> ADP + alpha-D-Galactose 1-phosphate (R01092, EC 2.7.1.6). Catalysed by galactokinase: LJPFL01_1308.
Step 2: alpha-D-Galactose 1-phosphate <=> UDP-alpha-D-galactose. UDP-glucose + alpha-D-Galactose 1-phosphate <=> D-Glucose 1-phosphate + UDP-alpha-D-galactose (R00955, EC 2.7.7.12). Catalysed by UDPglucose--hexose-1-phosphate uridylyltransferase: LJPFL01_1309.

Reaction sequence 5
Step 1: UDP-glucose => UDP-glucuronate. UDP-glucose + H2O + 2 NAD+ <=> UDP-glucuronate + 2 NADH + 2 H+ (R00286, EC 1.1.1.22). Catalysed by UDPglucose 6-dehydrogenase: LJPFL01_2704.
Step 2: UDP-glucuronate <=> UDP-D-galacturonate (R01385, EC 5.1.3.6). Catalysed by UDP-glucuronate 4-epimerase: LJPFL01_2703.

Reaction sequence 6
Step 1: UDP-glucose <=> UDP-alpha-D-galactose (R00291, EC 5.1.3.2). Catalysed by UDP-glucose 4-epimerase: LJPFL01_1310.
Step 2: UDP-alpha-D-galactose <=> UDP-alpha-D-galactofuranose (R00505, EC 5.4.99.9). Catalysed by UDP-galactopyranose mutase: LJPFL01_2706.

Further reactions
1,6-Anhydro-N-acetyl-beta-muramate => N-Acetylmuramic acid 6-phosphate. ATP + 1,6-Anhydro-N-acetyl-beta-muramate + H2O <=> ADP + N-Acetylmuramic acid 6-phosphate (R12755, EC 2.7.1.170). Catalysed by anhydro-N-acetylmuramic acid kinase: LJPFL01_1868.
N-Acetyl-D-glucosamine => N-Acetyl-D-glucosamine 6-phosphate. ATP + N-Acetyl-D-glucosamine <=> ADP + N-Acetyl-D-glucosamine 6-phosphate (R01201, EC 2.7.1.59). Catalysed by N-acetylglucosamine kinase: LJPFL01_1656.
D-Glucosamine 6-phosphate => D-Fructose 6-phosphate. D-Glucosamine 6-phosphate + H2O <=> D-Fructose 6-phosphate + Ammonia (R00765, EC 3.5.99.6). Catalysed by glucosamine-6-phosphate deaminase: LJPFL01_0970, LJPFL01_1247.
UDP-N-acetyl-alpha-D-glucosamine <=> UDP-N-acetyl-D-mannosamine (R00420, EC 5.1.3.14). Catalysed by UDP-N-acetylglucosamine 2-epimerase (non-hydrolysing): LJPFL01_4118.
Chitin => N-Acetyl-D-glucosamine. Chitin + H2O <=> N-Acetyl-D-glucosamine + Chitin (R01206, EC 3.2.1.14). Catalysed by chitinase: LJPFL01_1706.
N-Acetyl-D-mannosamine => N-Acetyl-D-mannosamine 6-phosphate. ATP + N-Acetyl-D-mannosamine <=> ADP + N-Acetyl-D-mannosamine 6-phosphate (R02705, EC 2.7.1.60). Catalysed by N-acylmannosamine kinase: LJPFL01_3763.
N-Acetyl-D-mannosamine 6-phosphate <=> N-Acetyl-D-glucosamine 6-phosphate. N-Acetyl-D-glucosamine 6-phosphate <=> N-Acetyl-D-mannosamine 6-phosphate (R02087, EC 5.1.3.9). Catalysed by N-acylglucosamine-6-phosphate 2-epimerase: LJPFL01_3290.
N-Acetyl-D-glucosamine 6-phosphate => D-Glucosamine 6-phosphate. N-Acetyl-D-glucosamine 6-phosphate + H2O <=> D-Glucosamine 6-phosphate + Acetate (R02059, EC 3.5.1.25). Catalysed by N-acetylglucosamine-6-phosphate deacetylase: LJPFL01_1246.
N-Acetyl-D-glucosamine => N-Acetyl-D-glucosamine 6-phosphate. Protein N(pi)-phospho-L-histidine + N-Acetyl-D-glucosamine <=> Protein histidine + N-Acetyl-D-glucosamine 6-phosphate (R05199, EC 2.7.1.193). Catalysed by sugar PTS system EIIA component: LJPFL01_2987; N-acetylglucosamine PTS system EIICBA or EIICB component: LJPFL01_1248.
Chitin => Chitobiose. Chitin + H2O <=> Chitobiose + Chitin (R02334, EC 3.2.1.14). Catalysed by chitinase: LJPFL01_1706.
Chitobiose => N-Acetyl-D-glucosamine. Chitobiose + H2O <=> 2 N-Acetyl-D-glucosamine (R00022, EC 3.2.1.52). Catalysed by beta-N-acetylhexosaminidase: LJPFL01_1643; hexosaminidase: LJPFL01_0491.
N-Acetylmuramic acid 6-phosphate <=> N-Acetyl-D-glucosamine 6-phosphate. (R)-Lactate + N-Acetyl-D-glucosamine 6-phosphate <=> N-Acetylmuramic acid 6-phosphate + H2O (R08555, EC 4.2.1.126). Catalysed by N-acetylmuramic acid 6-phosphate etherase: LJPFL01_2603, LJPFL01_3101.
N-Acetylmuramate => N-Acetylmuramic acid 6-phosphate. N-Acetylmuramate + Protein N(pi)-phospho-L-histidine <=> N-Acetylmuramic acid 6-phosphate + Protein histidine (R08559, EC 2.7.1.192). Catalysed by sugar PTS system EIIA component: LJPFL01_2987.
alpha-D-Glucose 6-phosphate <=> beta-D-Fructose 6-phosphate (R02740, EC 5.3.1.9). Catalysed by glucose-6-phosphate isomerase: LJPFL01_0231; glucose-6-phosphate isomerase, archaeal: LJPFL01_0666, LJPFL01_0667.
alpha-D-Glucose 6-phosphate <=> D-Fructose 6-phosphate (R13199, EC 5.3.1.9). Catalysed by glucose-6-phosphate isomerase: LJPFL01_0231; glucose-6-phosphate isomerase, archaeal: LJPFL01_0666, LJPFL01_0667.
D-Glucose 1-phosphate <=> ADP-glucose. ATP + D-Glucose 1-phosphate <=> Diphosphate + ADP-glucose (R00948, EC 2.7.7.27). Catalysed by glucose-1-phosphate adenylyltransferase: LJPFL01_3943.
D-Glucose 1-phosphate => dTDP-glucose. dTTP + D-Glucose 1-phosphate <=> Diphosphate + dTDP-glucose (R02328, EC 2.7.7.24). Catalysed by glucose-1-phosphate thymidylyltransferase: LJPFL01_2715.
1,4-beta-D-Xylan => D-Xylose. D-Xylose + 1,4-beta-D-Xylan <=> 1,4-beta-D-Xylan + H2O (R01433, EC 3.2.1.37). Catalysed by xylan 1,4-beta-xylosidase: LJPFL01_0507.
UDP-L-arabinose <=> UDP-L-arabinofuranose (R09009, EC 5.4.99.9). Catalysed by UDP-galactopyranose mutase: LJPFL01_2706.
D-Mannose => D-Mannose 6-phosphate. Protein N(pi)-phospho-L-histidine + D-Mannose <=> Protein histidine + D-Mannose 6-phosphate (R02630, EC 2.7.1.191). Catalysed by mannose PTS system EIIA component: LJPFL01_0671; mannose PTS system EIIAB component: LJPFL01_2449; mannose PTS system EIIC component: LJPFL01_0669, LJPFL01_2450; mannose PTS system EIID component: LJPFL01_2451.
D-Fructose => D-Fructose 6-phosphate. ATP + D-Fructose <=> ADP + D-Fructose 6-phosphate (R00760, EC 2.7.1.4). Catalysed by fructokinase: LJPFL01_0937.
D-Glucose => alpha-D-Glucose 6-phosphate. Protein N(pi)-phospho-L-histidine + D-Glucose <=> Protein histidine + alpha-D-Glucose 6-phosphate (R02738, EC 2.7.1.199). Catalysed by sugar PTS system EIIA component: LJPFL01_2987; glucose PTS system EIICB or EIICBA component: LJPFL01_1637; maltose/glucose PTS system EIICB component: LJPFL01_1887, LJPFL01_3061, LJPFL01_3291; glucose PTS system EIICBA or EIICB component: LJPFL01_1070.
N-Acetyl-D-galactosamine => N-Acetyl-D-galactosamine 6-phosphate. N-Acetyl-D-galactosamine + Protein N(pi)-phospho-L-histidine <=> N-Acetyl-D-galactosamine 6-phosphate + Protein histidine (R08366, EC 2.7.1.-). Catalysed by N-acetylgalactosamine PTS system EIIA component: LJPFL01_3680; N-acetylgalactosamine PTS system EIIB component: LJPFL01_3677; N-acetylgalactosamine PTS system EIIC component: LJPFL01_3678; N-acetylgalactosamine PTS system EIID component: LJPFL01_3679.
D-Galactosamine => D-Galactosamine 6-phosphate. D-Galactosamine + Protein N(pi)-phospho-L-histidine <=> D-Galactosamine 6-phosphate + Protein histidine (R08367, EC 2.7.1.-). Catalysed by N-acetylgalactosamine PTS system EIIA component: LJPFL01_3680; galactosamine PTS system EIIB component: LJPFL01_3683; galactosamine PTS system EIIC component: LJPFL01_3684; galactosamine PTS system EIID component: LJPFL01_3685.

Name of this pathway: Amino sugar and nucleotide sugar metabolism - Lelliottia jeotgali
KEGG pathway lef00520
Class: Metabolism > Glycan biosynthesis and metabolism

Modules complete in this genome
UDP-Glc biosynthesis, Glc => UDP-Glc (M00549)
UDP-Gal biosynthesis, Gal => UDP-Gal (M00554)
UDP-GlcNAc biosynthesis, prokaryotes, Fru-6P => UDP-GlcNAc (M00909)
UDP-MurNAc biosynthesis, Fru-6P => UDP-MurNAc (M00995)
UDP-GlcA/GalA biosynthesis, UDP-Glc => UDP-GlcA => UDP-GalA (M00999)
UDP-Galf biosynthesis, UDP-Glc => UDP-Galf (M01004)
GDP-Man biosynthesis, Fru-6P => GDP-Man (M01000)
